Pathway: Phenylalanine metabolism - Solanum pennellii
KEGG pathway spen00360
Organism: Solanum pennellii (Eukaryotes > Plants > Eudicots > Nightshade family)
Genes are placed on KEGG's reference pathway by orthology. The organism may not use every step.
Class: Metabolism > Amino acid metabolism

[Reactions]
  5-Carboxy-2-pentenoyl-CoA => (3S)-3-Hydroxyadipyl-CoA. 5-Carboxy-2-pentenoyl-CoA + H2O <=> (3S)-3-Hydroxyadipyl-CoA (R06942, EC 4.2.1.17). Catalysed by enoyl-CoA hydratase: 107008002.
  (3S)-3-Hydroxyadipyl-CoA => 3-Oxoadipyl-CoA. (3S)-3-Hydroxyadipyl-CoA + NAD+ <=> 3-Oxoadipyl-CoA + NADH + H+ (R06941, EC 1.1.1.157). Catalysed by 3-hydroxybutyryl-CoA dehydrogenase: 107023965.
  Phenylpyruvate <=> L-Phenylalanine. L-Phenylalanine + 2-Oxoglutarate <=> Phenylpyruvate + L-Glutamate (R00694, EC 2.6.1.1, 2.6.1.5, 2.6.1.9). Catalysed by aspartate aminotransferase, chloroplastic: 107028571; tyrosine aminotransferase: 107005550, 107006026, 107026348, 107026415, 107031866, 107032620; histidinol-phosphate aminotransferase: 107018319; aspartate aminotransferase, cytoplasmic: 107026600, 107028388; aspartate aminotransferase, mitochondrial: 107001911, 107026389; bifunctional aspartate aminotransferase and glutamate/aspartate-prephenate aminotransferase: 107018133.
  Phenylpyruvate => 2-Hydroxyphenylacetate. Phenylpyruvate + Oxygen <=> 2-Hydroxyphenylacetate + CO2 (R01372, EC 1.13.11.27). Catalysed by 4-hydroxyphenylpyruvate dioxygenase: 107020847, 107026283.
  Phenylpyruvate <=> 2-Hydroxy-3-phenylpropenoate (R01378, EC 5.3.2.1). Catalysed by phenylpyruvate tautomerase: 107026310, 107032411.
  2-Phenylacetamide => Phenylacetic acid. 2-Phenylacetamide + H2O <=> Phenylacetic acid + Ammonia (R02540, EC 3.5.1.4). Catalysed by amidase: 107002739, 107005110, 107008483, 114073955.
  L-Phenylalanine => trans-Cinnamate. L-Phenylalanine <=> trans-Cinnamate + Ammonia (R00697, EC 4.3.1.24). Catalysed by phenylalanine ammonia-lyase: 107002228, 107013137, 107014419, 107020424, 107030967, 107031255, 107031390, 107032649.
  L-Phenylalanine => Phenethylamine. L-Phenylalanine <=> Phenethylamine + CO2 (R00699, EC 4.1.1.28, 4.1.1.53). Catalysed by aromatic-L-amino-acid/L-tryptophan decarboxylase: 107024623, 107024697, 107031654; phenylalanine decarboxylase: 107026800, 107026802, 107027073, 107027079, 107027080, 107027236, 107027252, 107027311, 107027331, 107027771, 107027995, 107028163.
  Phenethylamine <=> Phenylacetaldehyde. Phenethylamine + Oxygen + H2O <=> Phenylacetaldehyde + Ammonia + Hydrogen peroxide (R02613, EC 1.4.3.21). Catalysed by primary-amine oxidase: 107012994, 107020357, 107022669, 107027112, 107028398, 107030474, 107030611.
  L-Phenylalanine => Phenylacetaldehyde. L-Phenylalanine + Oxygen + H2O <=> Phenylacetaldehyde + CO2 + Ammonia + Hydrogen peroxide (R11918, EC 4.1.1.109). Catalysed by phenylacetaldehyde synthase: 107012915, 107028028.

[Compounds on the reference map, across all species]
Pyruvate; Acetyl-CoA; Succinate; L-Phenylalanine; L-Tyrosine; Acetaldehyde; Succinyl-CoA; Fumarate; Phenylpyruvate; trans-Cinnamate; Benzoyl-CoA; Phenylacetyl-CoA; 2-Hydroxy-2,4-pentadienoate; Phenylacetaldehyde; 4-Hydroxyphenylacetate; 3-(2-Hydroxyphenyl)propanoate; trans-2-Hydroxycinnamate; alpha-Oxo-benzeneacetic acid; 3-Oxoadipyl-CoA; D-Phenylalanine; 2-Phenylacetamide; 2-Hydroxy-3-phenylpropenoate; N-Acetyl-L-phenylalanine; 4-Hydroxy-2-oxopentanoate; 3-(2,3-Dihydroxyphenyl)propanoate; Phenylacetylglutamine; 2-Hydroxy-6-oxonona-2,4-diene-1,9-dioate; Phenethylamine; 3-Hydroxyphenylacetate; Phenylacetylglycine; Phenyllactate; Phenylpropanoate; 2-Hydroxyphenylacetate; Phenylethyl alcohol; 2,6-Dihydroxyphenylacetate; Phenylacetic acid; 3-(3-Hydroxyphenyl)propanoic acid; cis-3-(Carboxy-ethyl)-3,5-cyclo-hexadiene-1,2-diol; trans-3-Hydroxycinnamate; cis-3-(3-Carboxyethenyl)-3,5-cyclohexadiene-1,2-diol; trans-2,3-Dihydroxycinnamate; 2-Hydroxy-6-ketononatrienedioate; 5-Carboxy-2-pentenoyl-CoA; (3S)-3-Hydroxyadipyl-CoA; Phenylglyoxylyl-CoA; 3-Oxo-5,6-dehydrosuberyl-CoA; 3-Oxo-5,6-dehydrosuberyl-CoA semialdehyde; 2-Oxepin-2(3H)-ylideneacetyl-CoA; 2-(1,2-Epoxy-1,2-dihydrophenyl)acetyl-CoA

[Related pathways]
  Glycolysis / Gluconeogenesis; Citrate cycle (TCA cycle); Tyrosine metabolism; Phenylalanine, tyrosine and tryptophan biosynthesis; Tropane, piperidine and pyridine alkaloid biosynthesis
